L-histidine biosynthesis in Ophiocordyceps unilateralis

Class: Amino-acid biosynthesis. Proteins placed by automatic annotation (unreviewed entries).

Sub-pathway: L-histidine from 5-phospho-alpha-D-ribose 1-diphosphate
Step 1 of 9: ATP phosphoribosyltransferase (EC 2.4.2.17). Genes: XA68_11335 (A0A2A9P274)
  1-(5-phospho-beta-D-ribosyl)-ATP + diphosphate = 5-phospho-alpha-D-ribose 1-diphosphate + ATP [RHEA:18473]
Step 3 of 9: phosphoribosyl-AMP cyclohydrolase (EC 3.5.4.19); phosphoribosyl-ATP diphosphatase (EC 3.6.1.31); histidinol dehydrogenase (EC 1.1.1.23). Genes: XA68_15079 (A0A2A9PL77)
  1-(5-phospho-beta-D-ribosyl)-5'-AMP + H2O = 1-(5-phospho-beta-D-ribosyl)-5-[(5-phospho-beta-D-ribosylamino)methylideneamino]imidazole-4-carboxamide [RHEA:20049]
  1-(5-phospho-beta-D-ribosyl)-ATP + H2O = 1-(5-phospho-beta-D-ribosyl)-5'-AMP + diphosphate + H(+) [RHEA:22828]
  L-histidinol + 2 NAD(+) + H2O = L-histidine + 2 NADH + 3 H(+) [RHEA:20641]
Step 4 of 9: 1-(5-phosphoribosyl)-5-[(5-phosphoribosylamino)methylideneamino]imidazole-4-carboxamide isomerase (EC 5.3.1.16). Genes: XA68_18257 (A0A2A9PJQ3)
  1-(5-phospho-beta-D-ribosyl)-5-[(5-phospho-beta-D-ribosylamino)methylideneamino]imidazole-4-carboxamide = 5-[(5-phospho-1-deoxy-D-ribulos-1-ylimino)methylamino]-1-(5-phospho-beta-D-ribosyl)imidazole-4-carboxamide [RHEA:15469]
Step 5 of 9: imidazole glycerol-phosphate synthase (EC 4.3.2.10); glutaminase (EC 3.5.1.2). Genes: XA68_13300 (A0A2A9PCZ0)
  5-[(5-phospho-1-deoxy-D-ribulos-1-ylimino)methylamino]-1-(5-phospho-beta-D-ribosyl)imidazole-4-carboxamide + L-glutamine = D-erythro-1-(imidazol-4-yl)glycerol 3-phosphate + 5-amino-1-(5-phospho-beta-D-ribosyl)imidazole-4-carboxamide + L-glutamate + H(+) [RHEA:24793]
  L-glutamine + H2O = L-glutamate + NH4(+) [RHEA:15889]
Step 6 of 9: imidazoleglycerol-phosphate dehydratase (EC 4.2.1.19). Genes: XA68_17023 (A0A2A9P5I7)
  D-erythro-1-(imidazol-4-yl)glycerol 3-phosphate = 3-(imidazol-4-yl)-2-oxopropyl phosphate + H2O [RHEA:11040]
Step 8 of 9: histidinol-phosphatase (EC 3.1.3.15). Genes: XA68_14587 (A0A2A9P8Y7)
  L-histidinol phosphate + H2O = L-histidinol + phosphate [RHEA:14465]
